MapMan bin: Solute transport > carrier-mediated transport > CPA superfamily
Species: Brachypodium distachyon
Database: MapMan bin assignment (PLAZA 5.0)
Identifier: 24.2.8
Parent bin: Solute transport > carrier-mediated transport
Child terms with annotated genes: Solute transport > carrier-mediated transport > CPA superfamily > CPA-1 family (7); Solute transport > carrier-mediated transport > CPA superfamily > CPA-2 family (19)

Solute transport > carrier-mediated transport > CPA superfamily > CPA-1 family (7):
LOC100825959 LOC100827578 LOC100833002 LOC100838830 LOC100839774 LOC100840892 LOC100844706

Solute transport > carrier-mediated transport > CPA superfamily > CPA-2 family (19):
- LOC100834547 (cation/H(+) antiporter 28)
- LOC100834780 (cation/H(+) antiporter 15)
- LOC100823380 (cation/H(+) antiporter 15)
- LOC100833971 (K(+) efflux antiporter 5)
- LOC100826336 (cation/H(+) antiporter 20)
- LOC100838240 (cation/H(+) antiporter 19-like)
- LOC100839082 (cation/H(+) antiporter 20)
- LOC100837942 (cation/H(+) antiporter 19)
- LOC100820890 (cation/H(+) antiporter 15)
- LOC100836750 (cation/H(+) antiporter 15)
- LOC100842112 (K(+) efflux antiporter 6)
- LOC104581499 (cation/H(+) antiporter 19)
- LOC100824553 (K(+) efflux antiporter 2, chloroplastic)
- LOC100834243 (cation/H(+) antiporter 15)
- LOC100823977 (cation/H(+) antiporter 1)
- LOC100840052 (K(+) efflux antiporter 3, chloroplastic)
- LOC100823893 (cation/H(+) antiporter 2)
- LOC100846753 (cation/H(+) antiporter 15)
- LOC100830121 (cation/H(+) antiporter 15)
